A KEGG organism pathway
Organism: Tsuneonella flava (Prokaryotes > Bacteria > Alphaproteobacteria > Tsuneonella)
Derived from the reference map by orthology, which does not show that the pathway is active here.

Reaction sequence 1 (genes listed for only part of it):
(1) 5-Phospho-alpha-D-ribose 1-diphosphate <=> 1-(5-Phospho-D-ribosyl)-ATP. 1-(5-Phospho-D-ribosyl)-ATP + Diphosphate <=> ATP + 5-Phospho-alpha-D-ribose 1-diphosphate (R01071, EC 2.4.2.17). Catalysed by ATP phosphoribosyltransferase: IDJ81_07495; ATP phosphoribosyltransferase regulatory subunit: IDJ81_08855.
(2) 1-(5-Phospho-D-ribosyl)-ATP => Phosphoribosyl-AMP. 1-(5-Phospho-D-ribosyl)-ATP + H2O <=> Phosphoribosyl-AMP + Diphosphate (R04035, EC 3.6.1.31). Catalysed by phosphoribosyl-ATP pyrophosphohydrolase: IDJ81_09640.
(3) Phosphoribosyl-AMP => 5-(5-Phospho-D-ribosylaminoformimino)-1-(5-phosphoribosyl)-imidazole-4-carboxamide. Phosphoribosyl-AMP + H2O <=> 5-(5-Phospho-D-ribosylaminoformimino)-1-(5-phosphoribosyl)-imidazole-4-carboxamide (R04037, EC 3.5.4.19). Catalysed by phosphoribosyl-AMP cyclohydrolase: hisI (IDJ81_11580).
(4) 5-(5-Phospho-D-ribosylaminoformimino)-1-(5-phosphoribosyl)-imidazole-4-carboxamide <=> N-(5'-Phospho-D-1'-ribulosylformimino)-5-amino-1-(5''-phospho-D-ribosyl)-4-imidazolecarboxamide (R04640, EC 5.3.1.16). Catalysed by phosphoribosylformimino-5-aminoimidazole carboxamide ribotide isomerase: hisA (IDJ81_09625).
(5) N-(5'-Phospho-D-1'-ribulosylformimino)-5-amino-1-(5''-phospho-D-ribosyl)-4-imidazolecarboxamide => D-erythro-1-(Imidazol-4-yl)glycerol 3-phosphate. N-(5'-Phospho-D-1'-ribulosylformimino)-5-amino-1-(5''-phospho-D-ribosyl)-4-imidazolecarboxamide + L-Glutamine <=> D-erythro-1-(Imidazol-4-yl)glycerol 3-phosphate + 1-(5'-Phosphoribosyl)-5-amino-4-imidazolecarboxamide + L-Glutamate (R04558, EC 4.3.2.10). Catalysed by imidazole glycerol-phosphate synthase subunit HisF: hisF (IDJ81_09630); imidazole glycerol-phosphate synthase subunit HisH: hisH (IDJ81_09620).
(6) D-erythro-1-(Imidazol-4-yl)glycerol 3-phosphate => 3-(Imidazol-4-yl)-2-oxopropyl phosphate. D-erythro-1-(Imidazol-4-yl)glycerol 3-phosphate <=> 3-(Imidazol-4-yl)-2-oxopropyl phosphate + H2O (R03457, EC 4.2.1.19). Catalysed by imidazoleglycerol-phosphate dehydratase: hisB (IDJ81_09615).
(7) 3-(Imidazol-4-yl)-2-oxopropyl phosphate <=> L-Histidinol phosphate. L-Histidinol phosphate + 2-Oxoglutarate <=> 3-(Imidazol-4-yl)-2-oxopropyl phosphate + L-Glutamate (R03243, EC 2.6.1.9). Catalysed by histidinol-phosphate aminotransferase: IDJ81_06480.
(8) L-Histidinol phosphate => L-Histidinol. L-Histidinol phosphate + H2O <=> L-Histidinol + Orthophosphate (R03013, EC 3.1.3.15). Catalysed by histidinol-phosphatase: hisN (IDJ81_04015).
(9) L-Histidinol => L-Histidinal. Reaction R03012. No gene is listed for this step.
(10) L-Histidinal => L-Histidine. Reaction R01163. No gene is listed for this step.

Further reactions:
* L-Glutamate + L-Cysteine => gamma-L-Glutamyl-L-cysteine. ATP + L-Glutamate + L-Cysteine <=> ADP + Orthophosphate + gamma-L-Glutamyl-L-cysteine (R00894, EC 6.3.2.2). Catalysed by glutamate---cysteine ligase: IDJ81_00420.
* L-Histidine => Hercynine. L-Histidine + 3 S-Adenosyl-L-methionine + H+ <=> Hercynine + 3 S-Adenosyl-L-homocysteine (R01169, EC 2.1.1.44). Catalysed by L-histidine Nalpha-methyltransferase: egtD (IDJ81_12795).

Name of this pathway: Histidine metabolism - Tsuneonella flava
KEGG pathway tfv00340
Class: Metabolism > Amino acid metabolism
